Edwardsiella ictaluri Ei-45
===========================

Carbohydrate-active enzymes of this genome, by CAZy family (locus or protein name [GenBank protein]).
Taxonomy ID: 67780
Lineage: cellular organisms; Bacteria; Pseudomonadati; Pseudomonadota; Gammaproteobacteria; Enterobacterales; Hafniaceae; Edwardsiella
Glycoside Hydrolases (GH) in 25 proteins; GlycosylTransferases (GT) in 27 proteins; Polysaccharide Lyases (PL) in 1 proteins; Carbohydrate Esterases (CE) in 2 proteins; Carbohydrate-Binding Modules (CBM) in 6 proteins

GH2
  AAGU48_15135 (UidA) [XHQ25718.1]
GH3
  AAGU48_14255 [XHQ25569.1]
  AAGU48_08040 (NagZ) [XHQ27489.1]
GH4
  AAGU48_07910 [XHQ27467.1]
  AAGU48_15090 [XHQ25711.1]
GH8
  AAGU48_16665 (BcsZ) [XHQ25989.1]
GH13
  AAGU48_09435 [XHQ24758.1]
GH20
  AAGU48_12850 [XHQ25338.1]
GH23
  AAGU48_02635 (SltY) [XHQ27631.1]
  AAGU48_01260 (MltC) [XHQ26332.1]
  AAGU48_03840 (MltF) [XHQ26789.1]
  AAGU48_07760 [XHQ27443.1]
  AAGU48_13090 [XHQ25378.1]
GH23+CBM50+CBM50
  AAGU48_14040 (MltD) [XHQ25543.1]
GH73
  AAGU48_05995 (FlgJ) [XHQ27145.1]
GH77
  AAGU48_16280 (MalQ) [XHQ25925.1]
GH103
  AAGU48_12385 (MltB) [XHQ25269.1]
GH105
  AAGU48_12285 [XHQ25249.1]
GH108
  AAGU48_09990 [XHQ24841.1]
GH154
  AAGU48_12300 [XHQ25252.1]
GH186
  AAGU48_05595 [XHQ27081.1]
GHnc
  AAGU48_18100 [XHQ27839.1]
GT2
  AAGU48_06275 (ArnC) [XHQ27193.1]
  AAGU48_05600 (MdoH) [XHQ27082.1]
  AAGU48_00255 [XHQ26174.1]
GT4
  AAGU48_00270 [XHQ26177.1]
  AAGU48_00265 [XHQ26176.1]
  AAGU48_05765 [XHQ27111.1]
  AAGU48_00285 (fragment) [XHQ26180.1]
  AAGU48_05760 [XHQ27110.1]
  AAGU48_00290 [XHQ26181.1]
GT5
  AAGU48_16305 (GlgA) [XHQ25930.1]
GT9
  AAGU48_00300 (RfaC) [XHQ26183.1]
  AAGU48_00305 (RfaF) [XHQ26184.1]
GT25
  AAGU48_11210 [XHQ25055.1]
  AAGU48_11190 [XHQ25053.1]
  AAGU48_05755 [XHQ27109.1]
GT26
  AAGU48_00460 (WecG) [XHQ26213.1]
GT28
  AAGU48_03150 (MurG) [XHQ26667.1]
GT35
  AAGU48_16310 (GlgP) [XHQ27773.1]
  AAGU48_16275 (MalP) [XHQ25924.1]
GT51
  AAGU48_02580 (MtgA) [XHQ26569.1]
  AAGU48_16085 (MrcA) [XHQ25890.1]
GT52
  AAGU48_05790 [XHQ27116.1]
GT56
  AAGU48_00450 [XHQ26211.1]
GT119
  AAGU48_03145 (FtsW) [XHQ27636.1]
  AAGU48_13040 (MrdB) [XHQ25368.1]
GT120
  AAGU48_00455 (WzyE) [XHQ26212.1]
GT121
  AAGU48_00295 [XHQ26182.1]
PL8
  AAGU48_14490 [XHQ25613.1]
CE9
  AAGU48_12280 (NagA) [XHQ25248.1]
  AAGU48_12880 (NagA) [XHQ25344.1]
CBM34+GH13
  AAGU48_04505 (MalZ) [XHQ26901.1]
CBM48+GH13
  AAGU48_16290 (GlgB) [XHQ25927.1]
  AAGU48_16295 (GlgX) [XHQ25928.1]
CBM50
  AAGU48_14290 (NlpD) [XHQ27750.1]
CBM50+CBM50
  AAGU48_01630 (AmiB) [XHQ27626.1]